A KEGG organism pathway
Organism: Campylobacter molothri (Prokaryotes > Bacteria > Campylobacterota > Campylobacter)
Genes are placed on KEGG's reference pathway by orthology. The organism may not use every step.
Only part of this genome's gene assignments is listed here.

Reaction sequence 1 (genes listed for only part of it)
1) L-Aspartate => 4-Phospho-L-aspartate. ATP + L-Aspartate <=> ADP + 4-Phospho-L-aspartate (R00480, EC 2.7.2.4). Catalysed by aspartate kinase: lysC (CMOL_0280).
2) 4-Phospho-L-aspartate => L-Aspartate 4-semialdehyde. L-Aspartate 4-semialdehyde + Orthophosphate + NADP+ <=> 4-Phospho-L-aspartate + NADPH + H+ (R02291, EC 1.2.1.11). Catalysed by aspartate-semialdehyde dehydrogenase: asd (CMOL_0724).
3) L-Aspartate 4-semialdehyde <=> L-Homoserine. L-Homoserine + NAD+ <=> L-Aspartate 4-semialdehyde + NADH + H+ (R01773, EC 1.1.1.3). Catalysed by homoserine dehydrogenase: hom (CMOL_1372). Alternatively: L-Homoserine + NADP+ <=> L-Aspartate 4-semialdehyde + NADPH + H+ (R01775, EC 1.1.1.3). Catalysed by homoserine dehydrogenase: hom.
4) L-Homoserine <=> O-Succinyl-L-homoserine. Reaction R01777.
5) O-Succinyl-L-homoserine => L-Cystathionine. Reaction R03260.
6) From the product of step 3: L-Homoserine => O-Phospho-L-homoserine. ATP + L-Homoserine <=> ADP + O-Phospho-L-homoserine (R01771, EC 2.7.1.39). Catalysed by homoserine kinase: thrB (CMOL_0032).
7) O-Phospho-L-homoserine => L-Cystathionine. Reaction R13363.
8) L-Cystathionine => L-Homocysteine. L-Cystathionine + H2O <=> L-Homocysteine + Ammonia + Pyruvate (R01286, EC 4.4.1.13). Catalysed by cysteine-S-conjugate beta-lyase: metC (CMOL_1080).
9) L-Homocysteine => L-Methionine. Reaction R00946 or R04405.

Further reactions
  L-Methionine => S-Adenosyl-L-methionine. Orthophosphate + Diphosphate + S-Adenosyl-L-methionine <=> ATP + L-Methionine + H2O (R00177, EC 2.5.1.6). Catalysed by S-adenosylmethionine synthetase: metK (CMOL_0801).
  5'-Methylthioadenosine => 5-Methylthio-D-ribose. 5'-Methylthioadenosine + H2O <=> Adenine + 5-Methylthio-D-ribose (R01401, EC 3.2.2.9). Catalysed by adenosylhomocysteine/aminodeoxyfutalosine nucleosidase: pfs (CMOL_1385).
  5'-Methylthioadenosine => S-Methyl-5-thio-D-ribose 1-phosphate. 5'-Methylthioadenosine + Orthophosphate <=> Adenine + S-Methyl-5-thio-D-ribose 1-phosphate (R01402, EC 2.4.2.28). Catalysed by purine-nucleoside/S-methyl-5'-thioadenosine phosphorylase / adenosine deaminase: CMOL_0336.
  S-Adenosyl-L-homocysteine => S-Ribosyl-L-homocysteine. S-Adenosyl-L-homocysteine + H2O <=> S-Ribosyl-L-homocysteine + Adenine (R00194, EC 3.2.2.9). Catalysed by adenosylhomocysteine/aminodeoxyfutalosine nucleosidase: pfs.
  L-Cysteine <=> Pyruvate. L-Cysteine + H2O <=> Hydrogen sulfide + Pyruvate + Ammonia (R00782, EC 4.4.1.13). Catalysed by cysteine-S-conjugate beta-lyase: metC.
  3-Sulfino-L-alanine => 3-Sulfinylpyruvate. 3-Sulfino-L-alanine + 2-Oxoglutarate <=> 3-Sulfinylpyruvate + L-Glutamate (R02619, EC 2.6.1.1). Catalysed by aspartate aminotransferase: aspB (CMOL_0695).
  L-Cysteine <=> Mercaptopyruvate. L-Cysteine + 2-Oxoglutarate <=> Mercaptopyruvate + Glutamate (R00896, EC 2.6.1.1). Catalysed by aspartate aminotransferase: aspB.
  L-Cysteate <=> 3-Sulfopyruvate. L-Cysteate + 2-Oxoglutarate <=> 3-Sulfopyruvate + L-Glutamate (R02433, EC 2.6.1.1). Catalysed by aspartate aminotransferase: aspB.
  L-Cystine => Thiocysteine. L-Cystine + H2O <=> Pyruvate + Ammonia + Thiocysteine (R02408, EC 4.4.1.13). Catalysed by cysteine-S-conjugate beta-lyase: metC.
  L-Serine => Dehydroalanine. L-Serine <=> Dehydroalanine + H2O (R00590, EC 4.3.1.17). Catalysed by L-serine dehydratase: sdaA (CMOL_1236).
  O-Phospho-L-serine <=> 3-Phosphonooxypyruvate. O-Phospho-L-serine + 2-Oxoglutarate <=> 3-Phosphonooxypyruvate + L-Glutamate (R04173, EC 2.6.1.52). Catalysed by phosphoserine aminotransferase: serC (CMOL_0104).

This pathway is Cysteine and methionine metabolism - Campylobacter molothri.
KEGG pathway cmol00270
Class: Metabolism > Amino acid metabolism
